Pathway: Nucleotide excision repair - Microlunatus sp. Gsoil 973
KEGG pathway micg03420
Organism: Microlunatus sp. Gsoil 973 (Prokaryotes > Bacteria > Actinomycetota > Microlunatus)
The steps and any description are KEGG's general ones. This genome's genes are matched to them by orthology.
Class: Genetic Information Processing > Replication and repair

Nucleotide excision repair (NER) is a mechanism to recognize and repair bulky DNA damage caused by compounds, environmental carcinogens, and exposure to UV-light. In humans hereditary defects in the NER pathway are linked to at least three diseases: xeroderma pigmentosum (XP), Cockayne syndrome (CS), and trichothiodystrophy (TTD). The repair of damaged DNA involves at least 30 polypeptides within two different sub-pathways of NER known as transcription-coupled repair (TCR-NER) and global genome repair (GGR-NER). TCR refers to the expedited repair of lesions located in the actively transcribed strand of genes by RNA polymerase II (RNAP II). In GGR-NER the first step of damage recognition involves XPC-hHR23B complex together with XPE complex (in prokaryotes, uvrAB complex). The following steps of GGR-NER and TCR-NER are similar.

## Genes
- mfd (GJV80_12835): transcription-repair coupling factor [K03723; EC 5.6.2.4]
- uvrA (GJV80_03100): excinuclease ABC subunit UvrA [K03701]
- uvrB (GJV80_03045): excinuclease ABC subunit UvrB [K03702]
- uvrC (GJV80_03120): excinuclease ABC subunit UvrC [K03703]
- GJV80_09165: hypothetical protein [K03703]
- GJV80_04615: AAA family ATPase [K03657; EC 5.6.2.4]
- GJV80_04655: AAA family ATPase [K03657; EC 5.6.2.4]
- GJV80_22590: AAA family ATPase [K03657; EC 5.6.2.4]
- polA (GJV80_02970): DNA polymerase I [K02335; EC 2.7.7.7]
- ligA (GJV80_05680): NAD-dependent DNA ligase LigA [K01972; EC 6.5.1.2]
- GJV80_13545: helicase [K10843; EC 5.6.2.4]
